Pathway: Teichoic acid biosynthesis - Marinobacterium iners
KEGG pathway mgeo00552
Organism: Marinobacterium iners (Prokaryotes > Bacteria > other Gammaproteobacteria > Marinobacterium)
Projected from a reference pathway through KEGG orthologs, so not all of it need apply to this organism.
Class: Metabolism > Glycan biosynthesis and metabolism

[Reactions]
* di-trans,poly-cis-Undecaprenyl diphosphate => di-trans,poly-cis-Undecaprenyl phosphate. di-trans,poly-cis-Undecaprenyl diphosphate + H2O <=> di-trans,poly-cis-Undecaprenyl phosphate + Orthophosphate (R05627, EC 3.6.1.27). Catalysed by undecaprenyl-diphosphatase: CFI10_05415; undecaprenyl-diphosphatase: CFI10_18555.
* N-Acetyl-alpha-D-glucosaminyl-diphospho-ditrans,octacis-undecaprenol + UDP-N-acetyl-D-mannosamine => N-Acetyl-beta-D-mannosaminyl-(1->4)-N-acetyl-alpha-D-glucosaminyl-diphospho-ditrans,octacis-undecaprenol. UDP-N-acetyl-D-mannosamine + N-Acetyl-alpha-D-glucosaminyl-diphospho-ditrans,octacis-undecaprenol <=> N-Acetyl-beta-D-mannosaminyl-(1->4)-N-acetyl-alpha-D-glucosaminyl-diphospho-ditrans,octacis-undecaprenol + UDP (R06129, EC 2.4.1.187). Catalysed by N-acetylglucosaminyldiphosphoundecaprenol N-acetyl-beta-D-mannosaminyltransferase: CFI10_15750.
* UDP-N-acetyl-alpha-D-glucosamine => UDP-2-acetamido-4-dehydro-2,6-dideoxyglucose. UDP-N-acetyl-alpha-D-glucosamine <=> UDP-2-acetamido-4-dehydro-2,6-dideoxyglucose + H2O (R10266, EC 4.2.1.135). Catalysed by UDP-N-acetylglucosamine 4,6-dehydratase: CFI10_13555.
